Organism: Paenibacillus borealis. Proteins placed by automatic annotation (unreviewed entries).

Sub-pathway: malonyl-CoA from acetyl-CoA
Step 1 of 1: biotin carboxylase (EC 6.3.4.14). Genes: PBOR_24570 (A0A089LI39)
  N(6)-biotinyl-L-lysyl-[protein] + hydrogencarbonate + ATP = N(6)-carboxybiotinyl-L-lysyl-[protein] + ADP + phosphate + H(+) [RHEA:13501]
Step 1 of 1: acetyl-CoA carboxytransferase (EC 2.1.3.15). Genes: accA (PBOR_11620, A0A089L7Q2), accD (PBOR_11615, A0A089LBN7)
  N(6)-carboxybiotinyl-L-lysyl-[protein] + acetyl-CoA = N(6)-biotinyl-L-lysyl-[protein] + malonyl-CoA [RHEA:54728]

Pathway: malonyl-CoA biosynthesis (lipid metabolism) in Paenibacillus borealis.
